EMBL GEMs Oceanobacillus rekensis PT 11, a genome-scale metabolic model of Oceanobacillus rekensis PT 11: subsystems with one or two reactions
The model file names no subsystems; reactions are grouped by the subsystem or pathway that their identifiers have in BiGG, VMH, KEGG or MetaCyc, so a group may be only a fragment of its pathway.

- ATP + 2 H+ + 2-Dehydro-D-gluconate → ADP + 6-Phospho-2-dehydro-D-gluconate in the cytosol. Dehydrogluconokinase (EC 2.7.1.13), no gene assigned.
- NADPH + 6-Phospho-2-dehydro-D-gluconate ⇌ 6-Phospho-D-gluconate + 2 H+ + NADP+ in the cytosol. Phosphogluconate 2 dehydrogenase (EC 1.1.1.43), encoded by WP_087974266.1.
Subsystem: Glycolysis

- 2-Oxoglutarate + H+ + Isochorismate → 2-Succinyl-6-hydroxy-2,4-cyclohexadiene-1-carboxylate + CO2 + Pyruvate in the cytosol. 2 succinyl 6 hydroxy 2 4 cyclohexadiene 1 carboxylate synthase (EC 2.2.1.9, 2.5.1.64, 4.1.1.71), encoded by WP_087972737.1.
Subsystem: Ubiquinone and other terpenoid-quinone biosynthesis

- CoA + 3-Oxoadipyl-CoA → Acetyl-CoA + Succinyl-CoA in the cytosol. 3-oxoadipyl-CoA thiolase (EC 2.3.1.174), encoded by WP_087972012.1 or WP_087972390.1 or WP_087972433.1 or WP_087972791.1.
Subsystem: Benzoate degradation

- 4-Aminobutanal + H2O + NADP+ → 4-Aminobutanoate + 2 H+ + NADPH in the cytosol. 4-Aminobutyraldehyde:NAD+ oxidoreductase (EC 1.2.1.3), encoded by WP_087973866.1.
Subsystem: Urea cycle and metabolism of amino groups

- Acyl carrier protein + H2O → Apoprotein + H+ + Pantetheine 4'-phosphate in the cytosol. [acyl-carrier-protein] phosphodiesterase (EC 3.1.4.14), encoded by WP_087974108.1.
Subsystem: Vitamins & Cofactor Biosynthesis

- ATP + CoA + Propionate (n-C3:0) → AMP + Propanoyl-CoA + Diphosphate in the cytosol. Acetyl-CoA synthase (propionate) (EC 6.2.1.17), encoded by WP_087973969.1 or WP_087974604.1.
- ATP + Bicarbonate + Propanoyl-CoA → ADP + H+ + (S)-Methylmalonyl-CoA + Phosphate in the cytosol. Propionyl-CoA carboxylase (EC 6.4.1.3), encoded by WP_087971459.1 or WP_087971620.1 or (WP_087971620.1 and WP_087972427.1).
Subsystem: Propanoate metabolism

- CoA + NAD+ + R Acetoin → Acetaldehyde + Acetyl-CoA + H+ + NADH in the cytosol. Acetoin dehydrogenase, encoded by WP_087971937.1 and WP_087971938.1 and WP_087971939.1.
Subsystem: Alternate Carbon, Butanediol Metabolism

- DAMP + DATP ⇌ 2 DADP in the cytosol. Adenylate kinase (d form), encoded by WP_087975061.1.
- ATP + H+ + Sulfate → Adenosine 5'-phosphosulfate + Diphosphate in the cytosol. Sulfate adenylyltransferase (EC 2.7.7.4), encoded by WP_087973176.1.
Subsystem: Nucleotides

- 5-amino-1-(5-phospho-D-ribosyl)imidazole + ATP + CO2 + H2O → 5-amino-1-(5-phospho-D-ribosyl)imidazole-4-carboxylate + ADP + 2 H+ + Phosphate in the cytosol. Phosphoribosylaminoimidazole carboxylase  ATP dependent, encoded by WP_087974667.1 and WP_087974668.1.
Subsystem: Purine metabolism (De novo)

- 2-Oxoglutarate + D-Alanine ⇌ D-Glutamate + Pyruvate in the cytosol. D-alanine transaminase (EC 2.6.1.21), encoded by WP_087974321.1.
Subsystem: Stickland Reaction

- Chorismate + Ammonium → Anthranilate + H+ + H2O + Pyruvate in the cytosol. Anthranilate synthase 2 (EC 4.1.3.27), encoded by WP_087974448.1 and WP_087974449.1.
Subsystem: Phenylalanine, tyrosine and tryptophan biosynthesis

- Beta-Alanine + Pyruvate ⇌ L-Alanine + Malonate semialdehyde in the cytosol. B alanine pyruvate aminotransferase (EC 2.6.1.18), no gene assigned.
Subsystem: beta-Alanine metabolism

- ATP [cytosol] + H2O [cytosol] + L-Arginine [extracellular space] → ADP [cytosol] + L-Arginine [cytosol] + H+ [cytosol] + Phosphate [cytosol]. L-arginine transport via ABC system (EC 3.6.3.21), encoded by WP_087972306.1 and WP_087974480.1 and WP_087974556.1.
- ATP [cytosol] + H2O [cytosol] + Raffinose [extracellular space] → ADP [cytosol] + H+ [cytosol] + Phosphate [cytosol] + Raffinose [cytosol]. Raffinose transport via ABC system (import), no gene assigned.
Subsystem: ATP-driven transport

- Betaine aldehyde + H2O + NAD+ → Glycine betaine + 2 H+ + NADH in the cytosol. Betaine-aldehyde dehydrogenase (EC 1.2.1.8), encoded by WP_087974760.1 or WP_087974915.1.
- Glycine + H+ + Lipoylprotein → CO2 + S Aminomethyldihydrolipoylprotein in the cytosol. Glycine-cleavage complex (EC 1.4.4.2), encoded by WP_087971661.1 and WP_087971662.1.
Subsystem: Glycine, serine and threonine metabolism

- Betaine aldehyde + H2O + NADP+ → Glycine betaine + 2 H+ + NADPH in the cytosol. Betaine-aldehyde dehydrogenase (EC 1.2.1.8), encoded by WP_087974760.1 or WP_087974915.1.
- H2O + Choline sulfate → Choline + H+ + Sulfate in the cytosol. CHOLINE-SULFATASE-RXN (EC 3.1.6.6), encoded by WP_087972781.1.
Subsystem: Alternate Carbon and Nitrogen source, Amines and Polyamines Metabolism

- H2O + Cellobiose → 2 D-Glucose in the cytosol. Beta-glucosidase (EC 3.2.1.74), encoded by WP_087972294.1.
- H2O + Maltose → 2 D-Glucose in the cytosol. Alpha glucosidase (EC 3.2.1.20), encoded by WP_087972519.1 or WP_087974509.1.
Subsystem: Starch and sucrose metabolism

- NAD+ + Benzyl alcohol ⇌ H+ + NADH + Benzaldehyde in the cytosol. Benzyl alcohol dehydrogenase (EC 1.1.1.90), encoded by WP_087974759.1.
- H2O + NAD+ + Benzaldehyde → 2 H+ + NADH + Benzoate in the cytosol. Benzaldehyde dehydrogenase (EC 1.2.1.29), no gene assigned.
Subsystem: Aromatic Compound degradation

- Phosphate + Cellobiose ⇌ D-Glucose 1-phosphate + D-Glucose in the cytosol. Cellobiose phosphorylase (EC 2.4.1.20), no gene assigned.
Subsystem: Cellulose Metabolism

- Choline + FAD → Betaine aldehyde + FADH2 in the cytosol. Choline dehydrogenase  FAD dependent (EC 1.1.99.1), encoded by WP_087972043.1.
Subsystem: Other function

- D-Alanine + H2O + O2 → Hydrogen peroxide + Ammonium + Pyruvate in the cytosol. D amino acid oxidase (EC 1.4.3.3), encoded by WP_087974282.1.
Subsystem: Other Amino Acid Metabolism

- 2-Dehydro-3-deoxy-D-gluconate [extracellular space] + H+ [extracellular space] ⇌ 2-Dehydro-3-deoxy-D-gluconate [cytosol] + H+ [cytosol]. 2-dehydro-3-deoxy-D-gluconate transport via proton symport, reversible, no gene assigned.
- H+ [extracellular space] + D-Sorbitol [extracellular space] → H+ [cytosol] + D-Sorbitol [cytosol]. D sorbitol transport in via proton symport, encoded by WP_087975093.1.
Subsystem: Secondary transporters

- Dihydroneopterin → Glycolaldehyde + 2 Amino 4 hydroxy 6 hydroxymethyl 7 8 dihydropteridine in the cytosol. Dihydroneopterin aldolase, encoded by WP_087974057.1.
- 4-Aminobenzoate + 2 Amino 4 hydroxy 6 hydroxymethyl 7 8 dihydropteridine → Dihydropteroate + H2O in the cytosol. Dihydropteroate synthase, encoded by WP_087974056.1.
Subsystem: Folate biosynthesis

- GTP + 3 H2O → Formate + 2 H+ + Diphosphate + 2 5 Diamino 6 hydroxy 4 5 phosphoribosylamino pyrimidine in the cytosol. GTP cyclohydrolase II, encoded by WP_087975182.1.
- H+ + H2O + 2 5 Diamino 6 hydroxy 4 5 phosphoribosylamino pyrimidine → 5-Amino-6-(5'-phosphoribosylamino)uracil + Ammonium in the cytosol. Diaminohydroxyphosphoribosylaminopyrimidine deaminase, encoded by WP_087974365.1.
Subsystem: Riboflavin metabolism

- Farnesyl diphosphate + 7 Isopentenyl diphosphate → 7 Diphosphate + All trans Decaprenyl diphosphate in the cytosol. Decaprenyl synthase (EC 2.5.1.91), encoded by WP_087974390.1.
- Isopentenyl diphosphate + All trans Decaprenyl diphosphate → Diphosphate + Undecaprenyl diphosphate in the cytosol. Undecaprenyl-diphosphate synthase, encoded by WP_087974390.1 or WP_087974754.1.
Subsystem: Polyprenyl Metabolism

- Dodecanoyl-ACP (n-C12:0ACP) + 2 H+ + Malonyl-[acyl-carrier protein] + NADPH → Acyl carrier protein + CO2 + H2O + NADP+ + Cis-tetradec-7-enoyl-[acyl-carrier protein] (n-C14:1) in the cytosol. Fatty acid biosynthesis (n-C14:1), no gene assigned.
Subsystem: Fatty acid synthesis

- D-Fructose 1-phosphate ⇌ Dihydroxyacetone phosphate + D-Glyceraldehyde in the cytosol. D Fructose 1 phosphate D glyceraldehyde 3 phosphate lyase (EC 4.1.2.13), encoded by WP_087973651.1.
- NAD+ + D-Sorbitol → D-Fructose + H+ + NADH in the cytosol. D sorbitol dehydrogenase  D fructose producing (EC 1.1.1.15), no gene assigned.
Subsystem: Fructose and mannose metabolism

- Formate + NAD+ → CO2 + NADH in the cytosol. Formate dehydrogenase (EC 1.2.1.2), no gene assigned.
Subsystem: Methane metabolism

- 2 Fe3+ [extracellular space] + Ubiquinol [cytosol] → 2 Fe2+ [extracellular space] + 2 H+ [extracellular space] + Ubiquinone [cytosol]. Quinon:iron(III) oxidoreductase, no gene assigned.
- 2 H2 + NADP+ + Ferredoxin (oxidized form 4:2) ⇌ 3 H+ + NADPH + Ferredoxin (reduced form 4:2) in the cytosol. Ferredoxin NADPH linked hydrogenase, no gene assigned.
Subsystem: Energy Metabolism

- 5,6,7,8-Tetrahydrofolate + S Aminomethyldihydrolipoylprotein → 5,10-Methylenetetrahydrofolate + Ammonium + Dihydrolipolprotein in the cytosol. Glycine cleavage complex (EC 2.1.2.10), encoded by WP_087971663.1.
Subsystem: One carbon pool by folate

- 1124 H2O + Glycogen (n=1500 repeat units) (glc alpha 1,4/6 glc) → 750 D-Glucose + 375 Maltose in the extracellular space. Glycogen hydrolysis by samylases, encoded by WP_087973327.1.
Subsystem: Glycogen Metabolism

- 2 Reduced glutathione + Hydrogen peroxide → Oxidized glutathione + 2 H2O in the cytosol. Glutathione peridoxase (EC 1.11.1.9), encoded by WP_087974490.1.
Subsystem: Glutathione metabolism

- Hydroxymethylglutaryl CoA → Acetoacetate + Acetyl-CoA in the cytosol. Hydroxymethylglutaryl-CoA lyase (EC 4.1.3.4), encoded by WP_087973217.1.
Subsystem: Terpenoid backbone biosynthesis

- Potassium [cytosol] + H+ [extracellular space] → H+ [cytosol] + Potassium [extracellular space]. Potassium transport out via proton antiport, encoded by WP_087971437.1 or WP_087971746.1 or WP_087971750.1 or WP_087973755.1 or WP_087973757.1 or WP_087973760.1.
Subsystem: Channel-type facilitator

- H+ + NADPH + 0.5 O2 → H2O + NADP+ in the cytosol. Mehler reaction (EC 1.6.3.2), encoded by WP_087974767.1.
Subsystem: Photosynthesis

- CoA + Malonate semialdehyde + NAD+ → Acetyl-CoA + CO2 + NADH in the cytosol. Methylmalonate-semialdehyde dehydrogenase (malonic semialdehyde) (EC 1.2.1.27), encoded by WP_087972370.1.
Subsystem: Inositol Metabolism

- H+ + 5,10-Methylenetetrahydrofolate + 2 NADH + Ferredoxin (oxidized form 4:2) ⇌ 5-Methyltetrahydrofolate + 2 NAD+ + Ferredoxin (reduced form 4:2) in the cytosol. 5,10-methylenetetrahydrofolate reductase (Ferredoxin) Electron bifurcating, no gene assigned.
Subsystem: Wood Ljungadhl Pathway

- H+ + Nicotinate + 5-Phospho-alpha-D-ribose 1-diphosphate → Nicotinate D-ribonucleotide + Diphosphate in the cytosol. NAPRTase (EC 2.4.2.11), encoded by WP_087971947.1 or WP_087973223.1.
Subsystem: Nicotinate and nicotinamide metabolism

- H+ + Ammonia ⇌ Ammonium in the cytosol. Ammomnium proton dissociation, spontaneous (no gene).
Subsystem: Other

- ATP + H2O → ADP + H+ + Phosphate in the cytosol. Nucleoside-triphosphatase (ATP) (EC 3.6.4.9), encoded by WP_087971722.1 or WP_087972955.1 or WP_087974051.1.
- ATP + H2O → ADP + H+ + Phosphate in the cytosol. ATP maintenance requirement (EC 3.6.1.15, 3.6.1.3, 3.6.1.5), spontaneous (no gene).
Subsystem: Biomass and maintenance functions

- H+ + Oxalate → CO2 + Formate in the cytosol. Oxalate decarboxylase (EC 4.1.1.2), no gene assigned.
Subsystem: Photorespiration/Glyoxylate Degredation

- ATP + Bicarbonate + Pyruvate → ADP + H+ + Oxaloacetate + Phosphate in the cytosol. Pyruvate carboxylase (EC 6.4.1.1), encoded by WP_087972427.1 or WP_087973054.1 or (WP_087971456.1 and WP_087971457.1).
- NAD+ + Dihydrolipoamide → H+ + NADH + Lipoamide in the cytosol. Pyruvate dehydrogenase (dihydrolipoamide dehydrogenase) reversible (EC 1.8.1.4), encoded by WP_087972137.1 or WP_087973069.1 or WP_087973246.1.
Subsystem: TCA cycle

- H+ + Pyruvate + Lipoamide → CO2 + S-Acetyldihydrolipoamide in the cytosol. Pyruvate dehydrogenase (lipoamide) (EC 1.2.4.1), encoded by WP_087973246.1.
- CoA + S-Acetyldihydrolipoamide ⇌ Acetyl-CoA + Dihydrolipoamide in the cytosol. Pyruvate dehydrogenase (dihydrolipoamide) reversible (EC 2.3.1.12), encoded by WP_087971457.1.
Subsystem: Gluconeogenesis

- ATP + Diphosphate → ADP + Inorganic triphosphate in the cytosol. Polyphosphate kinase, encoded by WP_087972344.1 or WP_087972792.1.
- ATP + Phosphate → ADP + Diphosphate in the cytosol. Polyphosphate kinase, encoded by WP_087972344.1.
Subsystem: Respiration

- O2 + Pyridoxine → Hydrogen peroxide + Pyridoxal in the cytosol. Pyridoxine oxidase (EC 1.4.3.5), no gene assigned.
Subsystem: Vitamin B6 metabolism

- H2O + Raffinose → D-Fructose + Melibiose in the cytosol. Raffinose hydrolyzing enzyme (EC 3.2.1.26), encoded by WP_087972022.1.
Subsystem: Raffinose Metabolism

- ATP + D-Ribulose → ADP + H+ + D-Ribulose 5-phosphate in the cytosol. RBK Dr (EC 2.7.1.16, 2.7.1.47), no gene assigned.
Subsystem: Pentose and glucuronate interconversions

- H2O + Sucrose 6-phosphate → Phosphate + Sucrose in the cytosol. Sucrose-phosphate phosphatase (EC 3.1.3.24), encoded by WP_087971969.1.
Subsystem: Glycogen and sucrose metabolism

- Pyruvate + L-Serine ⇌ L-Alanine + Hydroxypyruvate in the cytosol. Serine-pyruvate aminotransferase (EC 2.6.1.51), encoded by WP_087974607.1.
Subsystem: Alanine, aspartate and glutamate metabolism

- H+ + NADPH + Succinyl-CoA ⇌ CoA + NADP+ + Succinic semialdehyde in the cytosol. Succinyl-coA reductase (NADPH) (EC 1.2.1.76), encoded by WP_087971968.1.
Subsystem: Oxidoreduction of electron transfer metabolites

- ATP [cytosol] + H2O [cytosol] + Succinate [extracellular space] → ADP [cytosol] + H+ [cytosol] + Phosphate [cytosol] + Succinate [cytosol]. Succinate transport via ABC system, encoded by WP_087972441.1.
Subsystem: SUCC transport

- Hydrogen peroxide + Reduced thioredoxin → 2 H2O + Oxidized thioredoxin in the cytosol. Hydrogen peroxide reductase (thioredoxin) (EC 1.11.1.16), encoded by (WP_087971842.1 and WP_087975121.1) or (WP_087973344.1 and WP_087975121.1) or (WP_087974513.1 and WP_087974976.1) or (WP_087974513.1 and WP_087975121.1).
Subsystem: Cofactor and Prosthetic Group Metabolism

- H2O + Thiamin → 4-Amino-5-hydroxymethyl-2-methylpyrimidine + 4-Methyl-5-(2-hydroxyethyl)-thiazole + H+ in the cytosol. Thiaminase (EC 3.5.99.2), encoded by WP_087972265.1.
Subsystem: Thiamine metabolism

- 2-Oxoglutarate + L-Tryptophan ⇌ L-Glutamate + Indolepyruvate in the cytosol. Tryptophan transaminase (EC 2.6.1.27), encoded by WP_087973718.1.
Subsystem: Tryptophan metabolism

- H2O + UDP-N-acetyl-D-glucosamine → N-Acetyl-D-mannosamine + H+ + UDP in the cytosol. UDP-N-acetyl-D-glucosamine 2-epimerase (Hydrolysis) (EC 5.1.3.7), encoded by WP_087974092.1.
Subsystem: Aminosugar metabolism

- 2 H+ + H2O + Urea → CO2 + 2 Ammonium in the cytosol. Urease (EC 3.5.1.5), encoded by WP_087974704.1 and WP_087974705.1 and WP_087974706.1 and WP_087974707.1 and WP_087974708.1 and WP_087974709.1 and WP_087974710.1.
Subsystem: UREA CYCLE